Methylglyoxal degradation in Poseidonocella pacifica

Class: Secondary metabolite metabolism. Proteins placed by automatic annotation (unreviewed entries).

Sub-pathway: (R)-lactate from methylglyoxal
Step 2 of 2: hydroxyacylglutathione hydrolase (EC 3.1.2.6). Genes: gloB (SAMN05421688_2203, A0A1I0XI03)
  an S-(2-hydroxyacyl)glutathione + H2O = a 2-hydroxy carboxylate + glutathione + H(+) [RHEA:21864]
